Lipoprotein biosynthesis (signal peptide cleavage) in Clostridium pasteurianum BC1

Class: Protein modification. Proteins placed by automatic annotation (unreviewed entries).

Other members. Genes: lspA (Clopa_2882, R4KDM3)
